Anaplerotic Reactions in Mycobacterium kyorinense KUM060204T
Subsystem of EMBL GEMs Mycobacterium kyorinense KUM060204T, a genome-scale metabolic model of Mycobacterium kyorinense KUM060204T. It holds 7 reactions and 6 genes.
The model file names no subsystems; reactions are grouped by the subsystem or pathway that their identifiers have in BiGG, VMH, KEGG or MetaCyc, so a group may be only a fragment of its pathway.

- Isocitrate => Glyoxylate + Succinate in the cytosol. Isocitrate lyase (EC 4.1.3.1), encoded by WP_045375885.1.
- Acetyl-CoA + Glyoxylate + H2O => Coenzyme A + H+ + L-Malate in the cytosol. Malate synthase (EC 2.3.3.9), encoded by WP_045381177.1.
- L-Malate + Nicotinamide adenine dinucleotide => CO2 + Nicotinamide adenine dinucleotide - reduced + Pyruvate in the cytosol. Malic enzyme (NAD) (EC 1.1.1.39), encoded by WP_081968157.1.
- L-Malate + Nicotinamide adenine dinucleotide phosphate => CO2 + Nicotinamide adenine dinucleotide phosphate - reduced + Pyruvate in the cytosol. Malic enzyme (NADP) (EC 1.1.1.40), encoded by WP_081968157.1.
- H2O + Diphosphate => H+ + 2 Phosphate in the cytosol. Inorganic diphosphatase (EC 3.6.1.1), encoded by WP_045375177.1 or WP_045385415.1.
- H2O + Inorganic triphosphate => H+ + Phosphate + Diphosphate in the cytosol. Inorganic triphosphatase (EC 3.6.1.25), encoded by WP_045375177.1.
- ATP + Oxaloacetate => ADP + CO2 + Phosphoenolpyruvate in the cytosol. Phosphoenolpyruvate carboxykinase (EC 4.1.1.49), encoded by WP_045382958.1.